Polypeptide chain elongation in Bifiguratus adelaidae

Class: Protein biosynthesis. Proteins placed by automatic annotation (unreviewed entries).

Member. Genes: BZG36_02492 (A0A261Y2U9)
  ATP + H2O = ADP + phosphate + H(+) [RHEA:13065]
Other members. Genes: MEF1 (BZG36_04521, A0A261XXB3)
